# Cysteine and methionine metabolism - Chlamydia muridarum Nigg
KEGG pathway cmu00270
Organism: Chlamydia muridarum Nigg (Prokaryotes > Bacteria > Chlamydiota > Chlamydia)
Projected from a reference pathway through KEGG orthologs, so not all of it need apply to this organism.
Class: Metabolism > Amino acid metabolism

Cysteine and methionine are sulfur-containing amino acids. Cysteine is synthesized from serine through different pathways in different organism groups. In bacteria and plants, cysteine is converted from serine (via acetylserine) by transfer of hydrogen sulfide. In animals, methionine-derived homocysteine is used as sulfur source and its condensation product with serine (cystathionine) is converted to cysteine. Cysteine is metabolized to pyruvate in multiple routes. Methionine is an essential amino acid, which animals cannot synthesize. In bacteria and plants, methionine is synthesized from aspartate. S-Adenosylmethionine (SAM), synthesized from methionine and ATP, is a methyl group donor in many important transfer reactions including DNA methylation for regulation of gene expression. SAM may also be used to regenerate methionine in the methionine salvage pathway.

## Reactions
5'-Methylthioadenosine => S-Methyl-5-thio-D-ribose 1-phosphate. 5'-Methylthioadenosine + Orthophosphate <=> Adenine + S-Methyl-5-thio-D-ribose 1-phosphate (R01402, EC 2.4.2.28). Catalysed by purine-nucleoside/S-methyl-5'-thioadenosine phosphorylase / adenosine deaminase: TC_0326.
L-Aspartate => 4-Phospho-L-aspartate. ATP + L-Aspartate <=> ADP + 4-Phospho-L-aspartate (R00480, EC 2.7.2.4). Catalysed by aspartate kinase: lysC (TC_0641).
4-Phospho-L-aspartate => L-Aspartate 4-semialdehyde. L-Aspartate 4-semialdehyde + Orthophosphate + NADP+ <=> 4-Phospho-L-aspartate + NADPH + H+ (R02291, EC 1.2.1.11). Catalysed by aspartate-semialdehyde dehydrogenase: asd (TC_0642).
3-Sulfino-L-alanine => 3-Sulfinylpyruvate. 3-Sulfino-L-alanine + 2-Oxoglutarate <=> 3-Sulfinylpyruvate + L-Glutamate (R02619, EC 2.6.1.1). Catalysed by aspartate aminotransferase: TC_0005.
L-Cysteine <=> Mercaptopyruvate. L-Cysteine + 2-Oxoglutarate <=> Mercaptopyruvate + Glutamate (R00896, EC 2.6.1.1). Catalysed by aspartate aminotransferase: TC_0005.
L-Cysteate <=> 3-Sulfopyruvate. L-Cysteate + 2-Oxoglutarate <=> 3-Sulfopyruvate + L-Glutamate (R02433, EC 2.6.1.1). Catalysed by aspartate aminotransferase: TC_0005.
(2R)-3-Sulfolactate <=> 3-Sulfopyruvate. (2R)-3-Sulfolactate + NAD+ <=> 3-Sulfopyruvate + NADH + H+ (R07136, EC 1.1.1.37). Catalysed by malate dehydrogenase: mdh (TC_0655).
